fwgem Scytosiphon promiscuus MALE: chorismate biosynthesis from 3-dehydroquinate
Organism: Scytosiphon promiscuus
5 reactions and 6 genes.

reaction | equation | compartment | EC | gene rule | PMID
3-Dehydroquinate hydro-lyase | 3-dehydroquinate <=> H2O + 3-dehydroshikimate | cytosol | - | (S_promiscuus_M_contig8_17898_1) or (S_promiscuus_M_contig3_8819_1) | -
Shikimate:NADP+ 5-oxidoreductase | H+ + 3-dehydroshikimate + NADPH => shikimate + NADP+ | cytosol | - | S_promiscuus_M_contig8_17898_1 | -
ATP:shikimate 3-phosphotransferase | shikimate + ATP => H+ + shikimate 3-phosphate + ADP | cytosol | - | (S_promiscuus_M_contig8_17911_1) or (S_promiscuus_M_contig8_17898_1) | -
Phosphoenolpyruvate:3-phosphoshikimate | shikimate 3-phosphate + phosphoenolpyruvate <=> phosphate + 5-enolpyruvoyl-shikimate 3-phosphate | cytosol | - | (S_promiscuus_M_contig16_3456_1) or (S_promiscuus_M_contig8_17898_1) | -
5-O-(1-Carboxyvinyl)-3-phosphoshikimate phosphate-lyase | 5-enolpyruvoyl-shikimate 3-phosphate => phosphate + chorismate | cytosol | - | (S_promiscuus_M_contig10_1201_1) or (S_promiscuus_M_contig2_4756_1) | -